Wighteone and luteone biosynthesis

Organism: Triticum turgidum
Source: Plant Reactome R-TTU-1119472; GO: flavonoid phytoalexin biosynthetic process (GO:0009716)

Inferred computationally, by protein orthology, from the curated rice pathway; names of forms and residue numbers follow that pathway's proteins.

Part of: Secondary metabolism

Steps, following the curated links (steps without a link are placed after those that make their inputs):

Reaction 1: genistein+dimethylallyl-PP->lupiwighteone+diphosphate
genistein + DMAPP -> lupiwighteone + PPi
Takes place in: cytosol
Where:
  DMAPP = prenyl diphosphate
Followed by: step 2, step 3

Reaction 2: genistein+dimethylallyl-PP->isowighteone+diphosphate
genistein + DMAPP -> isowighteone + PPi
Takes place in: cytosol
Followed by: step 3

Reaction 3: genistein+dimethylallyl-PP->wighteone+diphosphate
genistein + DMAPP -> wighteone + PPi
Takes place in: cytosol

Reaction 4: 2'-hydroxygenistein+dimethylallyl-PP->luteone+diphosphate
2'-hydroxygenistein + DMAPP -> luteone + PPi
Takes place in: cytosol

Reaction 5: 2'-hydroxygenistein+dimethylallyl-PP->phaseoluteone+diphosphate
2'-hydroxygenistein + DMAPP -> phaseoluteone + PPi
Takes place in: cytosol